3,8-divinyl-chlorophyllide a biosynthesis II (anaerobic) in Schizocladia ischiensis
Subsystem of phaeogem Schizocladia ischiensis, a genome-scale metabolic model of Schizocladia ischiensis. It holds 4 reactions and 10 genes.

- 2 H2O + 3,8-divinyl protochlorophyllide a + 2 a reduced ferredoxin [iron-sulfur] cluster + 2 ATP → chlorophyllide a2 + 2 an oxidized ferredoxin [iron-sulfur] cluster + 2 ADP + 2 phosphate in the cytosol. RXN-17485, encoded by S_ischiensis_contig110_2400_1.
- ATP + protoporphyrin IX + Mg2+ + H2O → 3 H+ + Mg-protoporphyrin + phosphate + ADP in the cytosol. Mg-protoporphyrin IX magnesium-lyase, encoded by (S_ischiensis_contig26_8028_1) or (S_ischiensis_contig69_17856_1) or (S_ischiensis_contig53_15175_1) or (S_ischiensis_contig63_17136_1).
- S-adenosyl-L-methionine + Mg-protoporphyrin → S-adenosyl-L-homocysteine + magnesium-protoporphyrin IX 13-monomethyl ester in the cytosol. S-adenosyl-L-methionine:magnesium-protoporphyrin-IX, encoded by S_ischiensis_contig1_735_1.
- uroporphyrinogen-III + 4 H+ → coproporphyrinogen III + 4 CO2 in the cytosol. Uroporphyrinogen-III carboxy-lyase, encoded by (S_ischiensis_contig54_15216_1) or (S_ischiensis_contig85_20169_1) or (S_ischiensis_contig54_15222_1) or (S_ischiensis_contig7_18147_1).

Genes: S_ischiensis_contig110_2400_1, S_ischiensis_contig1_735_1, S_ischiensis_contig26_8028_1, S_ischiensis_contig69_17856_1, S_ischiensis_contig53_15175_1, S_ischiensis_contig63_17136_1, S_ischiensis_contig54_15216_1, S_ischiensis_contig85_20169_1, S_ischiensis_contig54_15222_1, S_ischiensis_contig7_18147_1